Glycerophospholipid metabolism in Cryobacterium serini

Class: Membrane lipid metabolism. Proteins placed by automatic annotation (unreviewed entries).

Member: glycerol-3-phosphate dehydrogenase [NAD(P)(+)] (EC 1.1.1.94); glycerol-3-phosphate dehydrogenase (NAD(+)) (EC 1.1.1.8). Genes: gpsA (E3T51_05585, A0A4R9BS44)
  sn-glycerol 3-phosphate + NAD(+) = dihydroxyacetone phosphate + NADH + H(+) [RHEA:11092]
  sn-glycerol 3-phosphate + NADP(+) = dihydroxyacetone phosphate + NADPH + H(+) [RHEA:11096]
